Isoleucine, leucine, valine biosynthesis in Jeotgalibacillus malaysiensis

Genome GCF_000818095.1 (Bacilli); 9 of 11 orthologous groups present.

- IlvB, Acetolactate synthase large subunit (COG0028; EC 2.2.1.6): JMA_RS07625 (WP_039808633.1, 579 aa)
  2 pyruvate + H(+) = (2S)-2-acetolactate + CO2
- IlvH, Acetolactate synthase small subunit (COG0440; EC 2.2.1.6): JMA_RS07630 (WP_039808635.1, 170 aa)
  2 pyruvate + H(+) = (2S)-2-acetolactate + CO2
- IlvC, Ketol-acid reductoisomerase (COG0059; EC 1.1.1.86): JMA_RS07635 (WP_039808637.1, 342 aa)
  (1) (2R)-2,3-dihydroxy-3-methylbutanoate + NADP(+) = (2S)-2-acetolactate + NADPH + H(+). (2) (2R,3R)-2,3-dihydroxy-3-methylpentanoate + NADP(+) = (S)-2-ethyl-2-hydroxy-3-oxobutanoate + NADPH + H(+)
- IlvD, Dihydroxyacid dehydratase (COG0129; EC 4.2.1.9): JMA_RS13080 (WP_039810817.1, 565 aa)
  (2R)-2,3-dihydroxy-3-methylbutanoate = 3-methyl-2-oxobutanoate + H2O
- LeuA, Isopropylmalate synthase (COG0119; EC 2.3.3.13): JMA_RS07640 (WP_039808639.1, 513 aa), JMA_RS10045 (WP_236953617.1, 301 aa)
  3-methyl-2-oxobutanoate + acetyl-CoA + H2O = (2S)-2-isopropylmalate + CoA + H(+)
- LeuC, 3-isopropylmalate dehydratase large subunit (COG0065; EC 4.2.1.33): JMA_RS07650 (WP_039808642.1, 467 aa)
  (2R,3S)-3-isopropylmalate = (2S)-2-isopropylmalate
- LeuD, 3-isopropylmalate dehydratase small subunit (COG0066; EC 4.2.1.33): JMA_RS07655 (WP_039808644.1, 190 aa)
  (2R,3S)-3-isopropylmalate = (2S)-2-isopropylmalate
- IlvE, Branched-chain amino acid aminotransferase (COG0115; EC 2.6.1.42): JMA_RS00480 (WP_039806208.1, 280 aa), JMA_RS07620 (WP_039808631.1, 299 aa), JMA_RS12280 (WP_039810508.1, 289 aa), JMA_RS16925 (WP_039812487.1, 356 aa)
  L-leucine + 2-oxoglutarate = 4-methyl-2-oxopentanoate + L-glutamate
- AspB, Alanine aminotransferase (COG0436; EC 2.6.1.2): JMA_RS07325 (WP_039808535.1, 391 aa), JMA_RS07400 (WP_236953591.1, 375 aa), JMA_RS09615 (WP_039809350.1, 396 aa)
  L-alanine + 2-oxoglutarate = pyruvate + L-glutamate
Not found in this genome: IlvA (COG1171), TyrB (COG1448)
